PTK7
Organism: Gallus gallus
Protein name: Inactive tyrosine-protein kinase 7

Receptors in cell-cell communication lists:
- ADGRD1: listed by ConnectomeDB2025; inferred from the human pair; PMID 37354459